# Carbon fixation in photosynthetic organisms - Bacillus bombysepticus
KEGG pathway bby00710
Organism: Bacillus bombysepticus (Prokaryotes > Bacteria > Bacilli > Bacillus)
Genes are placed on KEGG's reference pathway by orthology. The organism may not use every step.
Class: Metabolism > Energy metabolism

[Reductive pentose phosphate cycle (Calvin cycle) (module M00165, partly present)]
Step 1: CO2 + D-Ribulose 1,5-bisphosphate => 3-Phospho-D-glycerate. Reaction R00024. No gene is listed for this step.
Step 2: 3-Phospho-D-glycerate => 3-Phospho-D-glyceroyl phosphate. ATP + 3-Phospho-D-glycerate <=> ADP + 3-Phospho-D-glyceroyl phosphate (R01512, EC 2.7.2.3). Catalysed by phosphoglycerate kinase: pgk (CY96_24685).
Step 3: 3-Phospho-D-glyceroyl phosphate => D-Glyceraldehyde 3-phosphate. D-Glyceraldehyde 3-phosphate + Orthophosphate + NAD+ <=> 3-Phospho-D-glyceroyl phosphate + NADH + H+ (R01061, EC 1.2.1.12, 1.2.1.59). Catalysed by glyceraldehyde 3-phosphate dehydrogenase (phosphorylating): CY96_24690; glyceraldehyde-3-phosphate dehydrogenase (NAD(P)+) (phosphorylating): CY96_22065. Alternatively: D-Glyceraldehyde 3-phosphate + Orthophosphate + NADP+ <=> 3-Phospho-D-glyceroyl phosphate + NADPH + H+ (R01063, EC 1.2.1.59). Catalysed by glyceraldehyde-3-phosphate dehydrogenase (NAD(P)+) (phosphorylating): CY96_22065.
Step 4: D-Glyceraldehyde 3-phosphate <=> Glycerone phosphate (R01015, EC 5.3.1.1). Catalysed by triosephosphate isomerase (TIM): tpiA (CY96_24680).
Step 5: D-Glyceraldehyde 3-phosphate + Glycerone phosphate => D-Fructose 1,6-bisphosphate. D-Fructose 1,6-bisphosphate <=> Glycerone phosphate + D-Glyceraldehyde 3-phosphate (R01068, EC 4.1.2.13). Catalysed by fructose-bisphosphate aldolase, class II: CY96_25805.
Step 6: D-Fructose 1,6-bisphosphate => D-Fructose 6-phosphate. D-Fructose 1,6-bisphosphate + H2O <=> D-Fructose 6-phosphate + Orthophosphate (R00762, EC 3.1.3.11). Catalysed by fructose-1,6-bisphosphatase II: glpX (CY96_24005), glpX (CY96_25790).
Step 7: D-Fructose 6-phosphate + D-Glyceraldehyde 3-phosphate <=> D-Erythrose 4-phosphate + D-Xylulose 5-phosphate (R01067, EC 2.2.1.1). Catalysed by transketolase: CY96_15910, CY96_17390.
Step 8: D-Erythrose 4-phosphate + Glycerone phosphate => Sedoheptulose 1,7-bisphosphate. Sedoheptulose 1,7-bisphosphate <=> Glycerone phosphate + D-Erythrose 4-phosphate (R01829, EC 4.1.2.13). Catalysed by fructose-bisphosphate aldolase, class II: CY96_25805.
Step 9: From the product of step 7: D-Erythrose 4-phosphate + D-Fructose 6-phosphate => Sedoheptulose 7-phosphate + D-Glyceraldehyde 3-phosphate. Sedoheptulose 7-phosphate + D-Glyceraldehyde 3-phosphate <=> D-Erythrose 4-phosphate + D-Fructose 6-phosphate (R08575, EC 2.2.1.2). Catalysed by transaldolase: CY96_02485, CY96_15900.
Step 10: From the product of step 8: Sedoheptulose 1,7-bisphosphate => Sedoheptulose 7-phosphate. Reaction R01845. No gene is listed for this step.
Step 11: Sedoheptulose 7-phosphate + D-Glyceraldehyde 3-phosphate <=> D-Ribose 5-phosphate + D-Xylulose 5-phosphate (R01641, EC 2.2.1.1). Catalysed by transketolase: CY96_15910, CY96_17390.
Step 12: D-Ribose 5-phosphate <=> D-Ribulose 5-phosphate (R01056, EC 5.3.1.6). Catalysed by ribose 5-phosphate isomerase A: CY96_12725; ribose 5-phosphate isomerase B: CY96_25700.
Step 13: From the product of step 11: D-Xylulose 5-phosphate => D-Ribulose 5-phosphate. D-Ribulose 5-phosphate <=> D-Xylulose 5-phosphate (R01529, EC 5.1.3.1). Catalysed by ribulose-phosphate 3-epimerase: CY96_18380.
Step 14: D-Ribulose 5-phosphate => D-Ribulose 1,5-bisphosphate. Reaction R01523. No gene is listed for this step.

[Further reactions]
  Oxaloacetate => (S)-Malate. (S)-Malate + NAD+ <=> Oxaloacetate + NADH + H+ (R00342, EC 1.1.1.37). Catalysed by malate dehydrogenase: CY96_22115.
  Oxaloacetate => Phosphoenolpyruvate. ATP + Oxaloacetate <=> ADP + Phosphoenolpyruvate + CO2 (R00341, EC 4.1.1.49). Catalysed by phosphoenolpyruvate carboxykinase (ATP): CY96_23000.
